# Valine Biosynthesis (SMP0394583, PW404814)

Organism: Burkholderia cepacia GG4
Category: Metabolite Pathway / Metabolic
Propagated by homology from SMP0000832

## Reactions among these elements
1. 2 Pyruvic acid => (S)-2-Acetolactate + Carbon dioxide; catalyst: acetolactate synthase

## Proteins
Branched-chain-amino-acid aminotransferase; Ketol-acid reductoisomerase (NADP(+)); Dihydroxy-acid dehydratase; Glyoxylate carboligase; Pyruvate dehydrogenase

## Genes in the diagram
GEM_4489, GEM_2424, GEM_1147, ilvE, ilvC, ilvD

## Compounds and other labels in the diagram
(R)-2,3-Dihydroxy-isovalerate; (S)-2-Acetolactate; Amino acid; Isovaleric acid; L-Glutamic acid; L-Valine; NADP; NADPH; Oxoglutaric acid; Protein; Pyruvic acid

## Description
The pathway of valine biosynthesis starts with pyruvic acid interacting with a hydrogen ion through a acetolactate synthase / acetohydroxybutanoate synthase or a acetohydroxybutanoate synthase / acetolactate synthase resulting in the release of carbon dioxide and (S)-2-acetolactate. The latter compound then interacts with a hydrogen ion through an NADPH driven acetohydroxy acid isomeroreductase resulting in the release of a NADP and an (R) 2,3-dihydroxy-3-methylvalerate. The latter compound is then dehydrated by a dihydroxy acid dehydratase resulting in the release of water and isovaleric acid. Isovaleric acid interacts with an L-glutamic acid through a Valine Transaminase resulting in a oxoglutaric acid and an L-valine. L-valine is then transported into the periplasmic space through a L-valine efflux transporter.